Carbon fixation in photosynthetic organisms - Streptomyces aquilus
KEGG pathway saqu00710
Organism: Streptomyces aquilus (Prokaryotes > Bacteria > Actinomycetota > Streptomyces)
Derived from the reference map by orthology, which does not show that the pathway is active here.
Class: Metabolism > Energy metabolism

## CAM (Crassulacean acid metabolism), dark (module M00168, complete in this genome)
Step 1: Phosphoenolpyruvate + CO2 => Oxaloacetate. Orthophosphate + Oxaloacetate <=> H2O + Phosphoenolpyruvate + CO2 (R00345, EC 4.1.1.31). Catalysed by phosphoenolpyruvate carboxylase: EJC51_21325.
Step 2: Oxaloacetate => (S)-Malate. (S)-Malate + NAD+ <=> Oxaloacetate + NADH + H+ (R00342, EC 1.1.1.37). Catalysed by malate dehydrogenase: EJC51_29885.

## Reductive pentose phosphate cycle (Calvin cycle) (module M00165, partly present)
Step 1: CO2 + D-Ribulose 1,5-bisphosphate => 3-Phospho-D-glycerate. Reaction R00024. No gene is listed for this step.
Step 2: 3-Phospho-D-glycerate => 3-Phospho-D-glyceroyl phosphate. ATP + 3-Phospho-D-glycerate <=> ADP + 3-Phospho-D-glyceroyl phosphate (R01512, EC 2.7.2.3). Catalysed by phosphoglycerate kinase: EJC51_12940.
Step 3: 3-Phospho-D-glyceroyl phosphate => D-Glyceraldehyde 3-phosphate. D-Glyceraldehyde 3-phosphate + Orthophosphate + NAD+ <=> 3-Phospho-D-glyceroyl phosphate + NADH + H+ (R01061, EC 1.2.1.12). Catalysed by glyceraldehyde 3-phosphate dehydrogenase (phosphorylating): gap (EJC51_04075), gap (EJC51_04835), EJC51_06810, gap (EJC51_12945).
Step 4: D-Glyceraldehyde 3-phosphate <=> Glycerone phosphate (R01015, EC 5.3.1.1). Catalysed by triosephosphate isomerase (TIM): EJC51_12935.
Step 5: D-Glyceraldehyde 3-phosphate + Glycerone phosphate => D-Fructose 1,6-bisphosphate. D-Fructose 1,6-bisphosphate <=> Glycerone phosphate + D-Glyceraldehyde 3-phosphate (R01068, EC 4.1.2.13). Catalysed by fructose-bisphosphate aldolase, class II: EJC51_07330, EJC51_26370; fructose-bisphosphate aldolase, class I: EJC51_04575.
Step 6: D-Fructose 1,6-bisphosphate => D-Fructose 6-phosphate. D-Fructose 1,6-bisphosphate + H2O <=> D-Fructose 6-phosphate + Orthophosphate (R00762, EC 3.1.3.11). Catalysed by fructose-1,6-bisphosphatase II: glpX (EJC51_31230).
Step 7: D-Fructose 6-phosphate + D-Glyceraldehyde 3-phosphate <=> D-Erythrose 4-phosphate + D-Xylulose 5-phosphate (R01067, EC 2.2.1.1). Catalysed by transketolase: EJC51_12885, EJC51_37985, EJC51_38780, EJC51_41800.
Step 8: D-Erythrose 4-phosphate + Glycerone phosphate => Sedoheptulose 1,7-bisphosphate. Sedoheptulose 1,7-bisphosphate <=> Glycerone phosphate + D-Erythrose 4-phosphate (R01829, EC 4.1.2.13). Catalysed by fructose-bisphosphate aldolase, class II: EJC51_07330, EJC51_26370; fructose-bisphosphate aldolase, class I: EJC51_04575.
Step 9: From the product of step 7: D-Erythrose 4-phosphate + D-Fructose 6-phosphate => Sedoheptulose 7-phosphate + D-Glyceraldehyde 3-phosphate. Sedoheptulose 7-phosphate + D-Glyceraldehyde 3-phosphate <=> D-Erythrose 4-phosphate + D-Fructose 6-phosphate (R08575, EC 2.2.1.2). Catalysed by transaldolase: tal (EJC51_12890), EJC51_24845, tal (EJC51_38775).
Step 10: From the product of step 8: Sedoheptulose 1,7-bisphosphate => Sedoheptulose 7-phosphate. Reaction R01845. No gene is listed for this step.
Step 11: Sedoheptulose 7-phosphate + D-Glyceraldehyde 3-phosphate <=> D-Ribose 5-phosphate + D-Xylulose 5-phosphate (R01641, EC 2.2.1.1). Catalysed by transketolase: EJC51_12885, EJC51_37985, EJC51_38780, EJC51_41800.
Step 12: D-Ribose 5-phosphate <=> D-Ribulose 5-phosphate (R01056, EC 5.3.1.6). Catalysed by ribose 5-phosphate isomerase B: EJC51_07300, EJC51_17325.
Step 13: From the product of step 11: D-Xylulose 5-phosphate => D-Ribulose 5-phosphate. D-Ribulose 5-phosphate <=> D-Xylulose 5-phosphate (R01529, EC 5.1.3.1). Catalysed by ribulose-phosphate 3-epimerase: rpe (EJC51_09905).
Step 14: D-Ribulose 5-phosphate => D-Ribulose 1,5-bisphosphate. Reaction R01523. No gene is listed for this step.

## Further reactions
Pyruvate => Phosphoenolpyruvate. ATP + Pyruvate + Orthophosphate <=> AMP + Phosphoenolpyruvate + Diphosphate (R00206, EC 2.7.9.1). Catalysed by pyruvate, orthophosphate dikinase: EJC51_04360, EJC51_16430.

## Modules complete in this genome
CAM (Crassulacean acid metabolism), dark (M00168)
